A KEGG organism pathway
Organism: Cyanobacterium endosymbiont of Rhopalodia gibberula (Prokaryotes > Bacteria > Cyanobacteriota > unclassified Cyanobacteria)
The steps and any description are KEGG's general ones. This genome's genes are matched to them by orthology.

[Genes]
* dnaE1 (RGRSB_0798): DNA polymerase III subunit alpha [K02337; EC 2.7.7.7]
* dnaE2 (RGRSB_0492): DNA polymerase III subunit alpha [K02337; EC 2.7.7.7]
* dnaX (RGRSB_0747): DNA polymerase III subunits gamma and tau [K02343; EC 2.7.7.7]
* holB (RGRSB_1029): DNA polymerase III subunit delta' [K02341; EC 2.7.7.7]
* RGRSB_0667: DNA polymerase III subunit delta [K02340; EC 2.7.7.7]
* dnaN (RGRSB_1033): DNA polymerase III subunit beta [K02338; EC 2.7.7.7]
* RGRSB_1878: hypothetical protein [K02314; EC 5.6.2.3]
* dnaG (RGRSB_1496): DNA primase [K02316; EC 2.7.7.101]
* ssb (RGRSB_1762): single-stranded DNA-binding protein [K03111]
* ycf41 (RGRSB_1875): putative YCF41 [K03111]
* rnhA (RGRSB_0707): ribonuclease H [K03469; EC 3.1.26.4]
* ligA (RGRSB_1638): DNA ligase [K01972; EC 6.5.1.2]

Name of this pathway: DNA replication - Cyanobacterium endosymbiont of Rhopalodia gibberula
KEGG pathway cer03030
Class: Genetic Information Processing > Replication and repair
